# Cellular respiration > tricarboxylic acid cycle > 2-oxoglutarate dehydrogenase complex > component E2

Organism: Zea mays
Source: MapMan bin assignment (MapMan store resource 537)

Genes assigned to this bin (2):
- LOC100284269 (dihydrolipoyllysine-residue succinyltransferase component of 2-oxoglutarate dehydrogenase complex)
- LOC100280624 (dihydrolipoyllysine-residue succinyltransferase component of 2-oxoglutarate dehydrogenase complex)

Identifier: 2.3.4.2
Parent bin: Cellular respiration > tricarboxylic acid cycle > 2-oxoglutarate dehydrogenase complex
